Clade-specific metabolism > Brassicaceae > glucosinolate biosynthesis > benzenic and indolic core structure
Triticum dicoccoides, MapMan bin assignment (PLAZA 5.0)

Identifier: 30.1.1.6
Parent bin: Clade-specific metabolism > Brassicaceae > glucosinolate biosynthesis
Child terms with annotated genes: Clade-specific metabolism > Brassicaceae > glucosinolate biosynthesis > benzenic and indolic core structure > tryptophan N-monooxygenase (12)

Clade-specific metabolism > Brassicaceae > glucosinolate biosynthesis > benzenic and indolic core structure > tryptophan N-monooxygenase (12):
- LOC119283854 (tyrosine N-monooxygenase-like)
- LOC119310656 (tyrosine N-monooxygenase-like)
- LOC119315677 (tyrosine N-monooxygenase-like)
- LOC119323745 (tyrosine N-monooxygenase-like)
- LOC119326042 (tyrosine N-monooxygenase-like)
- LOC119333344 (tyrosine N-monooxygenase-like)
- LOC119334570 (tyrosine N-monooxygenase-like)
- LOC119339130 (tyrosine N-monooxygenase-like)
- LOC119359139 (tyrosine N-monooxygenase-like)
- LOC119367488 (tyrosine N-monooxygenase-like)
- TRIDC1AG002110
- TRIDC6BG013580
